Organism: Pseudohaliea rubra DSM 19751. Proteins placed by automatic annotation (unreviewed entries).

Other members. Genes: HRUBRA_02767 (A0A095WVG8)

Pathway: osmoregulated periplasmic glucan (OPG) biosynthesis (glycan metabolism) in Pseudohaliea rubra DSM 19751.
